UMP biosynthesis via de novo pathway in Lawsonibacter hominis

Class: Pyrimidine metabolism. Proteins placed by automatic annotation (unreviewed entries).

Sub-pathway: (S)-dihydroorotate from bicarbonate
Step 1 of 3: carbamoyl-phosphate synthase (glutamine-hydrolyzing) (EC 6.3.5.5); glutaminase (EC 3.5.1.2). Genes: carA (H8S57_06475, A0A8J6MA69)
  hydrogencarbonate + L-glutamine + 2 ATP + H2O = carbamoyl phosphate + L-glutamate + 2 ADP + phosphate + 2 H(+) [RHEA:18633]
  L-glutamine + H2O = L-glutamate + NH4(+) [RHEA:15889]
Step 1 of 3: carbamoyl-phosphate synthase (glutamine-hydrolyzing) (EC 6.3.5.5); carbamoyl-phosphate synthase (ammonia) (EC 6.3.4.16). Genes: carB (H8S57_06480, A0A8J6M9N1)
  hydrogencarbonate + L-glutamine + 2 ATP + H2O = carbamoyl phosphate + L-glutamate + 2 ADP + phosphate + 2 H(+) [RHEA:18633]
  hydrogencarbonate + NH4(+) + 2 ATP = carbamoyl phosphate + 2 ADP + phosphate + 2 H(+) [RHEA:18029]
Step 2 of 3: aspartate carbamoyltransferase (EC 2.1.3.2). Genes: pyrB (H8S57_08980, A0A8J6JEK3)
  carbamoyl phosphate + L-aspartate = N-carbamoyl-L-aspartate + phosphate + H(+) [RHEA:20013]
Step 3 of 3: dihydroorotase (EC 3.5.2.3). Genes: pyrC (H8S57_02090, A0A8J6M7P4)
  (S)-dihydroorotate + H2O = N-carbamoyl-L-aspartate + H(+) [RHEA:24296]

Sub-pathway: orotate from (S)-dihydroorotate (NAD(+) route)
Step 1 of 1: dihydroorotate dehydrogenase (NAD(+)) (EC 1.3.1.14). Genes: pyrD (H8S57_02105, A0A8J6JC61), pyrD (H8S57_16650, A0A8J6MAS2)
  (S)-dihydroorotate + NAD(+) = orotate + NADH + H(+) [RHEA:13513]
  (S)-dihydroorotate + A = orotate + AH2 [RHEA:18073]

Sub-pathway: UMP from orotate
Step 1 of 2: orotate phosphoribosyltransferase (EC 2.4.2.10). Genes: pyrE (H8S57_01605, A0A8J6ME68)
  orotidine 5'-phosphate + diphosphate = orotate + 5-phospho-alpha-D-ribose 1-diphosphate [RHEA:10380]
Step 2 of 2: orotidine-5'-phosphate decarboxylase (EC 4.1.1.23). Genes: pyrF (H8S57_02095, A0A8J6IZI5)
  orotidine 5'-phosphate + H(+) = UMP + CO2 [RHEA:11596]
